# Fructose and mannose metabolism - Camellia sinensis (tea plant)
KEGG pathway csin00051
Organism: Camellia sinensis (tea plant) (Eukaryotes > Plants > Eudicots > Tea family)
The steps and any description are KEGG's general ones. This genome's genes are matched to them by orthology.
Class: Metabolism > Carbohydrate metabolism

[GDP-Man biosynthesis, Man => GDP-Man (module M01015, complete in this genome)]
Step 1: D-Mannose => D-Mannose 6-phosphate. ATP + D-Mannose <=> ADP + D-Mannose 6-phosphate (R01326, EC 2.7.1.1). Catalysed by hexokinase: 114267786, HKL3 (114289769), 114293190, 114306807, HXK3 (114314158).
Step 2: D-Mannose 6-phosphate <=> D-Mannose 1-phosphate (R01818, EC 5.4.2.8). Catalysed by phosphomannomutase: 114268852, 114294801, 114294805, 114299955.
Step 3: D-Mannose 1-phosphate => GDP-mannose. GTP + D-Mannose 1-phosphate <=> Diphosphate + GDP-mannose (R00885, EC 2.7.7.13). Catalysed by mannose-1-phosphate guanylyltransferase: CYT1 (114268393), 114290710, 114292478, 114296795.

[Further reactions]
* D-Fructose 6-phosphate <=> D-Mannose 6-phosphate. D-Mannose 6-phosphate <=> D-Fructose 6-phosphate (R00772, EC 5.3.1.8). Catalysed by mannose-6-phosphate isomerase: 114261398, 114322407.
* GDP-4-dehydro-6-deoxy-D-mannose => GDP-L-fucose. GDP-L-fucose + NADP+ <=> GDP-4-dehydro-6-deoxy-D-mannose + NADPH + H+ (R05692, EC 1.1.1.271). Catalysed by GDP-L-fucose synthase: 114269756.
* D-Fructose => D-Fructose 6-phosphate. ATP + D-Fructose <=> ADP + D-Fructose 6-phosphate (R00760, EC 2.7.1.1, 2.7.1.4). Catalysed by hexokinase: 114267786, HKL3, 114293190, 114306807, HXK3; fructokinase: 114258480, 114268653, 114271584, 114277756, 114284372, 114286711, 114319970, 114321252.
* D-Fructose 6-phosphate => D-Fructose 1,6-bisphosphate. ATP + D-Fructose 6-phosphate <=> ADP + D-Fructose 1,6-bisphosphate (R00756, EC 2.7.1.11). Catalysed by 6-phosphofructokinase 1: PFK4 (114258200), 114268471, 114272786, PFK2 (114273428), 114274222, 114297207, 114297884, 114313346, 114320971.
* D-Fructose 1,6-bisphosphate => D-Fructose 6-phosphate. D-Fructose 1,6-bisphosphate + H2O <=> D-Fructose 6-phosphate + Orthophosphate (R00762, EC 3.1.3.11). Catalysed by fructose-1,6-bisphosphatase I: 114258542, 114278258, 114291148, 114320546, HCEF1 (114320547).
* D-Fructose 6-phosphate <=> D-Fructose 1,6-bisphosphate. Diphosphate + D-Fructose 6-phosphate <=> Orthophosphate + D-Fructose 1,6-bisphosphate (R00764, EC 2.7.1.90). Catalysed by diphosphate-dependent phosphofructokinase: 114266426, 114275394, 114313120, 114318897.
* D-Fructose 1,6-bisphosphate <=> D-Glyceraldehyde 3-phosphate. D-Fructose 1,6-bisphosphate <=> Glycerone phosphate + D-Glyceraldehyde 3-phosphate (R01068, EC 4.1.2.13). Catalysed by fructose-bisphosphate aldolase, class I: 114258379, 114292883, 114294219, 114304236, PDE345 (114313020), 114315679, 114317234, 114321088.
* D-Glyceraldehyde 3-phosphate <=> Glycerone phosphate (R01015, EC 5.3.1.1). Catalysed by triosephosphate isomerase (TIM): 114264695, 114275541, 114289489, 114290849, 114299220, 114303825, TPI (114318874), 114321894.
* beta-D-Fructose 2,6-bisphosphate => D-Fructose 6-phosphate. beta-D-Fructose 2,6-bisphosphate + H2O <=> D-Fructose 6-phosphate + Orthophosphate (R00763, EC 3.1.3.46). Catalysed by 6-phosphofructo-2-kinase / fructose-2,6-biphosphatase 3: 114262899, F2KP (114320628).
* D-Fructose 1-phosphate <=> Glycerone phosphate + D-Glyceraldehyde (R02568, EC 4.1.2.13). Catalysed by fructose-bisphosphate aldolase, class I: 114258379, 114292883, 114294219, 114304236, PDE345, 114315679, 114317234, 114321088.
* beta-D-Fructose 2,6-bisphosphate => beta-D-Fructose 6-phosphate. beta-D-Fructose 2,6-bisphosphate + H2O <=> beta-D-Fructose 6-phosphate + Orthophosphate (R02731, EC 3.1.3.46). Catalysed by 6-phosphofructo-2-kinase / fructose-2,6-biphosphatase 3: 114262899, F2KP.
* 1,4-beta-D-Mannan => D-Mannose. 1,4-beta-D-Mannan + (n-1) H2O <=> n D-Mannose (R01332, EC 3.2.1.78). Catalysed by mannan endo-1,4-beta-mannosidase: 114260653, 114263314, 114271645, 114277758, 114294855.
* ADP-mannose => D-Mannose 1-phosphate. ADP-mannose + H2O <=> AMP + D-Mannose 1-phosphate (R02677, EC 3.6.1.21). Catalysed by ADP-sugar diphosphatase: 114267622, 114274461.
* D-Sorbitol <=> D-Fructose. D-Sorbitol + NAD+ <=> D-Fructose + NADH + H+ (R00875, EC 1.1.1.14). Catalysed by L-iditol 2-dehydrogenase: 114270105, 114270659, 114270660, 114270661, 114301086.
* D-Sorbitol <=> alpha-D-Glucose. D-Sorbitol + NADP+ <=> alpha-D-Glucose + NADPH + H+ (R01787, EC 1.1.1.21). Catalysed by aldehyde reductase: 114274852.
* alpha-D-Glucose <=> D-Fructose (R00878, EC 5.3.1.5). Catalysed by xylose isomerase: 114275771.

[Compounds on the reference map, across all species]
D-Fructose 6-phosphate; D-Fructose; GDP-mannose; Glycerone phosphate; D-Glyceraldehyde 3-phosphate; D-Mannose; (S)-Lactate; L-Sorbose; alpha-D-Glucose; D-Mannose 6-phosphate; GDP-L-fucose; D-Fructose 1,6-bisphosphate; Mannitol; (S)-Lactaldehyde; Mannan; L-Rhamnose; D-Glyceraldehyde; D-Mannose 1-phosphate; D-Mannitol 1-phosphate; beta-D-Fructose 2,6-bisphosphate; D-Sorbitol; L-Rhamnulose; GDP-D-mannuronate; L-Fucose; D-Fructose 1-phosphate; Sorbitol 6-phosphate; L-Fuculose 1-phosphate; L-Rhamnulose 1-phosphate; GDP-4-dehydro-6-deoxy-D-mannose; Fructan; D-Allose; L-Fuconate; L-Fuculose; (Alginate)n; L-Rhamnonate; L-Rhamnofuranose; 1,4-beta-D-Mannan; Sorbose 1-phosphate; D-Allose 6-phosphate; GDP-6-deoxy-D-talose; L-Fucose 1-phosphate; L-Rhamnono-1,4-lactone; GDP-6-deoxy-D-mannose; beta-D-Fructose 2-phosphate; 2-Dehydro-3-deoxy-L-fuconate; 2-Dehydro-3-deoxy-L-rhamnonate; (beta-D-Mannuronate)n; Oligouronide with 4-deoxy-alpha-L-erythro-hex-4-enopyranuronosyl group; ADP-mannose; 2-(alpha-D-Mannosyl)-3-phosphoglycerate; 2-O-(alpha-D-Mannosyl)-D-glycerate; L-Fucono-1,5-lactone; D-Allulose 6-phosphate; 2,4-Diketo-3-deoxy-L-fuconate; alpha-L-Fucopyranose; beta-L-Fucopyranose

[Modules complete in this genome]
* Ascorbate biosynthesis, plants, fructose-6P => ascorbate (M00114)
* GDP-Man biosynthesis, Man => GDP-Man (M01015)
* GDP-Man biosynthesis, Fru-6P => GDP-Man (M01000)

[Related pathways]
* Glycolysis / Gluconeogenesis; Galactose metabolism; Ascorbate and aldarate metabolism; N-Glycan biosynthesis; Amino sugar and nucleotide sugar metabolism; Pyruvate metabolism
